One subsystem of KBase model GCF_000953015.1, a genome-scale metabolic model of Candidatus Methylopumilus turicensis: 6 reactions and 6 genes.
The model file names no subsystems; reactions are grouped by the subsystem or pathway that their identifiers have in BiGG, VMH, KEGG or MetaCyc, so a group may be only a fragment of its pathway.

reaction | equation | compartment | EC | gene rule | PMID
pyridoxine 5'-phosphate synthase | 1-deoxy-D-xylulose5-phosphate + 3-Amino-2-oxopropyl phosphate -> 2 H2O + Phosphate + H+ + Pyridoxine phosphate | cytosol | 2.6.99.2 | BN1209_RS05360 | -
D-erythrose 4-phosphate:NAD+ oxidoreductase | H2O + NAD + D-Erythrose4-phosphate -> NADH + 2 H+ + 4-Phosphoerythronate | cytosol | 1.2.1.72 | BN1209_RS07505 | -
NAD-dependent threonine 4-phosphate dehydrogenase | NAD + 4-(Phosphonooxy)-threonine <-> NADH + H+ + 2-Amino-3-oxo-4-phosphonooxybutyrate | cytosol | 1.1.1.262 | BN1209_RS02150 | -
O-Phospho-4-hydroxy-L-threonine phospho-lyase (adding water) | H2O + 4-(Phosphonooxy)-threonine -> Phosphate + 4-Hydroxy-L-threonine | cytosol | 4.2.3.1 | BN1209_RS05790 and BN1209_RS02860 | -
O-Phospho-4-hydroxy-L-threonine:2-oxoglutarate aminotransferase | 2-Oxoglutarate + 4-(Phosphonooxy)-threonine <-> L-Glutamate + 2-Oxo-3-hydroxy-4-phosphobutanoate | cytosol | 2.6.1.52 | BN1209_RS03745 | -
Pyridoxal 5-phosphate synthase | L-Glutamine + Glyceraldehyde3-phosphate + D-Ribulose5-phosphate -> 3 H2O + Phosphate + Pyridoxal phosphate + L-Glutamate + H+ | cytosol | - | - | -

Genes: BN1209_RS05360, BN1209_RS07505, BN1209_RS02150, BN1209_RS05790, BN1209_RS02860, BN1209_RS03745

Subsystem: Vitamin B6 metabolism